Organism: Digitaria exilis
Source: MapMan bin assignment (PLAZA 5.0)

Genes assigned to this bin (2):
- Dexi1A01G0019550
- Dexi1B01G0018180

MapMan bin: Photosynthesis > photophosphorylation > photosystem II > repair and reassembly cycle > assembly factor (HHL1)
Identifier: 1.1.1.4.6
Parent bin: Photosynthesis > photophosphorylation > photosystem II > repair and reassembly cycle
